# Tryptophan metabolism - Variovorax sp. PMC12
KEGG pathway vam00380
Organism: Variovorax sp. PMC12 (Prokaryotes > Bacteria > Betaproteobacteria > Variovorax)
Genes are placed on KEGG's reference pathway by orthology. The organism may not use every step.
Class: Metabolism > Amino acid metabolism

## Tryptophan metabolism, tryptophan => kynurenine => 2-aminomuconate (module M00038, partly present)
(1) L-Tryptophan => L-Formylkynurenine. L-Tryptophan + Oxygen <=> L-Formylkynurenine (R00678, EC 1.13.11.11). Catalysed by tryptophan 2,3-dioxygenase: kynA (C4F17_11165).
(2) L-Formylkynurenine => L-Kynurenine. L-Formylkynurenine + H2O <=> Formate + L-Kynurenine (R01959, EC 3.5.1.9). Catalysed by arylformamidase: kynB (C4F17_11155).
(3) L-Kynurenine => 3-Hydroxy-L-kynurenine. Reaction R01960. No gene is listed for this step.
(4) 3-Hydroxy-L-kynurenine => 3-Hydroxyanthranilate. 3-Hydroxy-L-kynurenine + H2O <=> 3-Hydroxyanthranilate + L-Alanine (R02668, EC 3.7.1.3). Catalysed by kynureninase: kynU (C4F17_11160).
(5) 3-Hydroxyanthranilate => 2-Amino-3-carboxymuconate semialdehyde. Reaction R02665. No gene is listed for this step.
(6) 2-Amino-3-carboxymuconate semialdehyde => 2-Aminomuconate semialdehyde. 2-Amino-3-carboxymuconate semialdehyde <=> 2-Aminomuconate semialdehyde + CO2 (R04323, EC 4.1.1.45). Catalysed by aminocarboxymuconate-semialdehyde decarboxylase: C4F17_28465.
(7) 2-Aminomuconate semialdehyde => 2-Aminomuconate. Reaction R03889. No gene is listed for this step.

## Further reactions
3-Hydroxyanthranilate => Cinnavalininate. 2 3-Hydroxyanthranilate + 4 Oxygen <=> Cinnavalininate + 2 Superoxide + 2 Hydrogen peroxide + 2 H+ (R02670, EC 1.11.1.21, 1.11.1.6). Catalysed by catalase: C4F17_16200, C4F17_28850; catalase-peroxidase: katG (C4F17_09085).
Indole-3-acetaldehyde => Indole-3-acetate. Indole-3-acetaldehyde + NAD+ + H2O <=> Indole-3-acetate + NADH + H+ (R02678, EC 1.2.1.3). Catalysed by aldehyde dehydrogenase (NAD+): C4F17_03605, C4F17_10315, C4F17_23435, C4F17_26310, C4F17_28600, C4F17_32555.
(Indol-3-yl)acetamide => Indole-3-acetate. (Indol-3-yl)acetamide + H2O <=> Indole-3-acetate + Ammonia (R03096, EC 3.5.1.4, 3.5.1.-). Catalysed by amidase: C4F17_08070, C4F17_09295, C4F17_15165, amiE (C4F17_18320); indoleacetamide hydrolase: iaaH (C4F17_03305), iaaH (C4F17_22420).
3-Indoleacetonitrile => Indole-3-acetate. 3-Indoleacetonitrile + 2 H2O <=> Indole-3-acetate + Ammonia (R03093, EC 3.5.5.1). Catalysed by nitrilase: C4F17_06945, C4F17_15915.
L-Formylkynurenine => Formylanthranilate. L-Formylkynurenine + H2O <=> Formylanthranilate + L-Alanine (R03936, EC 3.7.1.3). Catalysed by kynureninase: kynU.
Formylanthranilate => Anthranilate. Formylanthranilate + H2O <=> Formate + Anthranilate (R00988, EC 3.5.1.9). Catalysed by arylformamidase: kynB.
L-Kynurenine => Anthranilate. L-Kynurenine + H2O <=> Anthranilate + L-Alanine (R00987, EC 3.7.1.3). Catalysed by kynureninase: kynU.
2-Oxoadipate => Glutaryl-CoA. 2-Oxoadipate + CoA + NAD+ <=> Glutaryl-CoA + CO2 + NADH + H+ (R01933, EC 1.2.1.-). Catalysed by dihydrolipoyl dehydrogenase: lpdA (C4F17_02930), lpdA (C4F17_02975); 2-oxoglutarate dehydrogenase E2 component (dihydrolipoamide succinyltransferase): C4F17_02970.
Glutaryl-CoA => Crotonoyl-CoA. Glutaryl-CoA + Electron-transferring flavoprotein <=> Crotonoyl-CoA + Reduced electron-transferring flavoprotein + CO2 (R02488, EC 1.3.8.6). Catalysed by glutaryl-CoA dehydrogenase: C4F17_18445.
Crotonoyl-CoA => (S)-3-Hydroxybutanoyl-CoA. (S)-3-Hydroxybutanoyl-CoA <=> Crotonoyl-CoA + H2O (R03026, EC 4.2.1.17). Catalysed by enoyl-CoA hydratase: C4F17_22965; 3-hydroxyacyl-CoA dehydrogenase / enoyl-CoA hydratase / 3-hydroxybutyryl-CoA epimerase: C4F17_30850.
(S)-3-Hydroxybutanoyl-CoA => Acetoacetyl-CoA. (S)-3-Hydroxybutanoyl-CoA + NAD+ <=> Acetoacetyl-CoA + NADH + H+ (R01975, EC 1.1.1.35). Catalysed by 3-hydroxyacyl-CoA dehydrogenase / enoyl-CoA hydratase / 3-hydroxybutyryl-CoA epimerase: C4F17_30850.
Acetoacetyl-CoA => Acetyl-CoA. 2 Acetyl-CoA <=> CoA + Acetoacetyl-CoA (R00238, EC 2.3.1.9). Catalysed by acetyl-CoA C-acetyltransferase: C4F17_00650, C4F17_02295, C4F17_14130, C4F17_22400, C4F17_30720, C4F17_30855, C4F17_31685.
5-Hydroxy-N-formylkynurenine => 5-Hydroxykynurenine. 5-Hydroxy-N-formylkynurenine + H2O <=> 5-Hydroxykynurenine + Formate (R04911, EC 3.5.1.9). Catalysed by arylformamidase: kynB.
5-Hydroxyindoleacetaldehyde => 5-Hydroxyindoleacetate. 5-Hydroxyindoleacetaldehyde + NAD+ + H2O <=> 5-Hydroxyindoleacetate + H+ + NADH (R04903, EC 1.2.1.3). Catalysed by aldehyde dehydrogenase (NAD+): C4F17_03605, C4F17_10315, C4F17_23435, C4F17_26310, C4F17_28600, C4F17_32555.
Melatonin => 6-Hydroxymelatonin. Melatonin + [Reduced NADPH---hemoprotein reductase] + Oxygen <=> 6-Hydroxymelatonin + [Oxidized NADPH---hemoprotein reductase] + H2O (R03629, EC 1.14.14.1). Catalysed by cytochrome P450 / NADPH-cytochrome P450 reductase: C4F17_22035.
